MapMan bin: Amino acid metabolism > amino acid degradation > arginine > cyanase (CYN)
Species: Physcomitrium patens
Database: MapMan bin assignment (MapMan store resource 542)
Identifier: 4.6.1.4
Parent bin: Amino acid metabolism > amino acid degradation > arginine

Genes assigned to this bin (1):
- pp3c19_11440v3.1
